Glycine, serine and threonine metabolism - Rouxiella badensis subsp. acadiensis
KEGG pathway rbad00260
Organism: Rouxiella badensis subsp. acadiensis (Prokaryotes > Bacteria > Enterobacteria > Rouxiella)
Derived from the reference map by orthology, which does not show that the pathway is active here.
Class: Metabolism > Amino acid metabolism

Serine is derived from 3-phospho-D-glycerate, an intermediate of glycolysis, and glycine is derived from serine. Threonine is an essential amino acid, which animals cannot synthesize. In bacteria and plants, threonine is derived from aspartate.

## Threonine biosynthesis, aspartate => homoserine => threonine (module M00018, complete in this genome)
(1) L-Aspartate => 4-Phospho-L-aspartate. ATP + L-Aspartate <=> ADP + 4-Phospho-L-aspartate (R00480, EC 2.7.2.4). Catalysed by aspartate kinase: lysC (H2866_09625); bifunctional aspartokinase / homoserine dehydrogenase 1: thrA (H2866_10850); bifunctional aspartokinase / homoserine dehydrogenase 2: H2866_08670.
(2) 4-Phospho-L-aspartate => L-Aspartate 4-semialdehyde. L-Aspartate 4-semialdehyde + Orthophosphate + NADP+ <=> 4-Phospho-L-aspartate + NADPH + H+ (R02291, EC 1.2.1.11). Catalysed by aspartate-semialdehyde dehydrogenase: asd (H2866_07010).
(3) L-Aspartate 4-semialdehyde <=> L-Homoserine. L-Homoserine + NAD+ <=> L-Aspartate 4-semialdehyde + NADH + H+ (R01773, EC 1.1.1.3). Catalysed by bifunctional aspartokinase / homoserine dehydrogenase 1: thrA; bifunctional aspartokinase / homoserine dehydrogenase 2: H2866_08670. Alternatively: L-Homoserine + NADP+ <=> L-Aspartate 4-semialdehyde + NADPH + H+ (R01775, EC 1.1.1.3). Catalysed by bifunctional aspartokinase / homoserine dehydrogenase 1: thrA; bifunctional aspartokinase / homoserine dehydrogenase 2: H2866_08670.
(4) L-Homoserine => O-Phospho-L-homoserine. ATP + L-Homoserine <=> ADP + O-Phospho-L-homoserine (R01771, EC 2.7.1.39). Catalysed by homoserine kinase: thrB (H2866_10855).
(5) O-Phospho-L-homoserine => L-Threonine. O-Phospho-L-homoserine + H2O <=> L-Threonine + Orthophosphate (R01466, EC 4.2.3.1). Catalysed by threonine synthase: thrC (H2866_10860).

## Serine biosynthesis, glycerate-3P => serine (module M00020, complete in this genome)
(1) 3-Phospho-D-glycerate <=> 3-Phosphonooxypyruvate. 3-Phospho-D-glycerate + NAD+ <=> 3-Phosphonooxypyruvate + NADH + H+ (R01513, EC 1.1.1.95). Catalysed by D-3-phosphoglycerate dehydrogenase / 2-oxoglutarate reductase: H2866_00750, serA (H2866_04665), H2866_08270.
(2) 3-Phosphonooxypyruvate <=> O-Phospho-L-serine. O-Phospho-L-serine + 2-Oxoglutarate <=> 3-Phosphonooxypyruvate + L-Glutamate (R04173, EC 2.6.1.52). Catalysed by phosphoserine aminotransferase: serC (H2866_14565).
(3) O-Phospho-L-serine => L-Serine. O-Phospho-L-serine + H2O <=> L-Serine + Orthophosphate (R00582, EC 3.1.3.3). Catalysed by phosphoserine phosphatase: H2866_00815, serB (H2866_10750).

## Betaine biosynthesis, choline => betaine (module M00555, complete in this genome)
(1) Choline => Betaine aldehyde. Choline + Acceptor <=> Betaine aldehyde + Reduced acceptor (R01025, EC 1.1.99.1). Catalysed by choline dehydrogenase: betA (H2866_14285).
(2) Betaine aldehyde => Betaine. Betaine aldehyde + NAD+ + H2O <=> Betaine + NADH + 2 H+ (R02565, EC 1.2.1.8). Catalysed by betaine-aldehyde dehydrogenase: betB (H2866_14280). Alternatively: Betaine aldehyde + NADP+ + H2O <=> Betaine + NADPH + 2 H+ (R02566, EC 1.2.1.8). Catalysed by betaine-aldehyde dehydrogenase: betB.

## Glycine cleavage system (module M00621, complete in this genome)
(1) Glycine + Lipoylprotein <=> [Protein]-S8-aminomethyldihydrolipoyllysine + CO2 (R03425, EC 1.4.4.2). Catalysed by glycine cleavage system P protein (glycine dehydrogenase): gcvP (H2866_04610).
(2) [Protein]-S8-aminomethyldihydrolipoyllysine + Tetrahydrofolate <=> Dihydrolipoylprotein + 5,10-Methylenetetrahydrofolate + Ammonia (R04125, EC 2.1.2.10). Catalysed by glycine cleavage system T protein (aminomethyltransferase): gcvT (H2866_04620).
(3) Dihydrolipoylprotein => Lipoylprotein. Dihydrolipoylprotein + NAD+ <=> Lipoylprotein + NADH + H+ (R03815, EC 1.8.1.4). Catalysed by dihydrolipoyl dehydrogenase: lpdA (H2866_11295).
(4) From the substrate of step 2: Glycine + Tetrahydrofolate => Ammonia + 5,10-Methylenetetrahydrofolate. Glycine + Tetrahydrofolate + NAD+ <=> 5,10-Methylenetetrahydrofolate + Ammonia + CO2 + NADH + H+ (R01221, EC 1.4.1.27). Catalysed by glycine cleavage system P protein (glycine dehydrogenase): gcvP; dihydrolipoyl dehydrogenase: lpdA; glycine cleavage system T protein (aminomethyltransferase): gcvT; glycine cleavage system H protein: gcvH (H2866_04615).

## Further reactions
- L-Aspartate 4-semialdehyde => L-2,4-Diaminobutanoate. L-Glutamate + L-Aspartate 4-semialdehyde <=> 2-Oxoglutarate + L-2,4-Diaminobutanoate (R06977, EC 2.6.1.76). Catalysed by diaminobutyrate-2-oxoglutarate transaminase: H2866_21230.
- Glycine <=> L-Serine. 5,10-Methylenetetrahydrofolate + Glycine + H2O <=> Tetrahydrofolate + L-Serine (R00945, EC 2.1.2.1). Catalysed by glycine hydroxymethyltransferase: H2866_02815.
- L-Serine => Pyruvate. L-Serine <=> Pyruvate + Ammonia (R00220, EC 4.3.1.17, 4.3.1.19). Catalysed by L-serine dehydratase: H2866_02900, H2866_15560; threonine dehydratase: H2866_07120, ilvA (H2866_08850).
- L-2,4-Diaminobutanoate => 1,3-Diaminopropane. L-2,4-Diaminobutanoate <=> 1,3-Diaminopropane + CO2 (R07650, EC 4.1.1.86). Catalysed by L-2,4-diaminobutyrate decarboxylase: H2866_01220, H2866_21225.
- L-Threonine <=> Glycine. L-Threonine <=> Glycine + Acetaldehyde (R00751, EC 4.1.2.48). Catalysed by threonine aldolase: ltaE (H2866_14450).
- Glycine <=> L-2-Amino-3-oxobutanoic acid. Acetyl-CoA + Glycine <=> CoA + L-2-Amino-3-oxobutanoic acid (R00371, EC 2.3.1.29). Catalysed by glycine C-acetyltransferase: H2866_08515, H2866_17560.
- Glycine => 5-Aminolevulinate. Succinyl-CoA + Glycine <=> 5-Aminolevulinate + CoA + CO2 (R00830, EC 2.3.1.37). Catalysed by 5-aminolevulinate synthase: hemA (H2866_17150).
- Glycine <=> L-Allothreonine. L-Allothreonine <=> Glycine + Acetaldehyde (R06171, EC 4.1.2.48). Catalysed by threonine aldolase: ltaE.
- L-Allothreonine => L-2-Amino-3-oxobutanoic acid. L-Allothreonine + NADP+ <=> L-2-Amino-3-oxobutanoic acid + NADPH + H+ (R10851, EC 1.1.1.381). Catalysed by 3-hydroxy acid dehydrogenase / malonic semialdehyde reductase: ydfG (H2866_19580).
- L-Threonine => 2-Oxobutanoate. L-Threonine <=> 2-Oxobutanoate + Ammonia (R00996, EC 4.3.1.19). Catalysed by threonine dehydratase: H2866_07120, ilvA.
- L-Threonine => L-2-Amino-3-oxobutanoic acid. L-Threonine + NAD+ <=> L-2-Amino-3-oxobutanoic acid + NADH + H+ (R01465, EC 1.1.1.103). Catalysed by threonine 3-dehydrogenase: tdh (H2866_08520).
- L-Serine <=> D-Serine (R00589, EC 5.1.1.10). Catalysed by amino-acid racemase: H2866_01960.
- L-Serine => Phosphatidylserine. CDP-diacylglycerol + L-Serine <=> CMP + Phosphatidylserine (R01800, EC 2.7.8.8). Catalysed by CDP-diacylglycerol---serine O-phosphatidyltransferase: pssA (H2866_11870).
- L-Serine => L-Tryptophan. L-Serine + Indoleglycerol phosphate <=> L-Tryptophan + D-Glyceraldehyde 3-phosphate + H2O (R02722, EC 4.2.1.20). Catalysed by tryptophan synthase alpha chain: trpA (H2866_16430); tryptophan synthase beta chain: trpB (H2866_16435).
- D-Glycerate <=> Hydroxypyruvate. D-Glycerate + NAD+ <=> Hydroxypyruvate + NADH + H+ (R01388, EC 1.1.1.81). Catalysed by glyoxylate/hydroxypyruvate/2-ketogluconate reductase: H2866_07820; glyoxylate/hydroxypyruvate reductase: ghrA (H2866_17365), H2866_20240.
- D-Glycerate <=> Hydroxypyruvate. D-Glycerate + NADP+ <=> Hydroxypyruvate + NADPH + H+ (R01392, EC 1.1.1.79, 1.1.1.81). Catalysed by glyoxylate/hydroxypyruvate/2-ketogluconate reductase: H2866_07820; glyoxylate/hydroxypyruvate reductase: ghrA, H2866_20240.
- D-Glycerate => 2-Phospho-D-glycerate. D-Glycerate + ATP <=> 2-Phospho-D-glycerate + ADP (R08572, EC 2.7.1.165). Catalysed by glycerate 2-kinase: H2866_11540.
- 2-Phospho-D-glycerate <=> 3-Phospho-D-glycerate (R01518, EC 5.4.2.11). Catalysed by 2,3-bisphosphoglycerate-dependent phosphoglycerate mutase: gpmA (H2866_13660); 2,3-bisphosphoglycerate-dependent phosphoglycerate mutase: gpmB (H2866_10820).

## Compounds on the reference map, across all species
CO2; Ammonia; Pyruvate; Glycine; Glyoxylate; L-Aspartate; L-Serine; L-Tryptophan; L-Cysteine; Tetrahydrofolate; 2-Oxobutanoate; Choline; 5,10-Methylenetetrahydrofolate; Hydroxypyruvate; L-Threonine; 3-Phospho-D-glycerate; Sarcosine; D-Glycerate; L-Homoserine; Creatine; 5-Aminolevulinate; L-Aspartate 4-semialdehyde; Methylglyoxal; Betaine aldehyde; Guanidinoacetate; 2-Phospho-D-glycerate; Betaine; D-Serine; 1,3-Diaminopropane; O-Phospho-L-serine; N,N-Dimethylglycine; O-Phospho-L-homoserine; [Protein]-S8-aminomethyldihydrolipoyllysine; Aminoacetone; Lipoylprotein; L-Cystathionine; Phosphatidylserine; Dihydrolipoylprotein; 4-Phospho-L-aspartate; (R)-1-Aminopropan-2-ol; 3-Phosphonooxypyruvate; L-2,4-Diaminobutanoate; L-2-Amino-3-oxobutanoic acid; L-Allothreonine; Ectoine; N(gamma)-Acetyldiaminobutyrate; 5-Hydroxyectoine; N(alpha)-Acetyl-L-2,4-diaminobutyrate

## Modules complete in this genome
- Serine biosynthesis, glycerate-3P => serine (M00020)
- Threonine biosynthesis, aspartate => homoserine => threonine (M00018)
- Betaine biosynthesis, choline => betaine (M00555)
- Glycine cleavage system (M00621)

## Related pathways
- Glycolysis / Gluconeogenesis; Citrate cycle (TCA cycle); Purine metabolism; Alanine, aspartate and glutamate metabolism; Cysteine and methionine metabolism; Valine, leucine and isoleucine biosynthesis; Lysine biosynthesis; Arginine and proline metabolism; Cyanoamino acid metabolism; D-Amino acid metabolism; Glycerophospholipid metabolism; Sphingolipid metabolism; Pyruvate metabolism; Glyoxylate and dicarboxylate metabolism; Propanoate metabolism; Methane metabolism; Porphyrin metabolism; Sulfur metabolism
